Selenocysteinyl-tRNA(Sec) biosynthesis in Sulfurirhabdus autotrophica

Class: Aminoacyl-tRNA biosynthesis. Proteins placed by automatic annotation (unreviewed entries).

Sub-pathway: L-seryl-tRNA(Sec) from L-serine and tRNA(Sec)
Step 1 of 1: serine--tRNA ligase (EC 6.1.1.11). Genes: serS (EDC63_10174, A0A4V2W306)
  tRNA(Ser) + L-serine + ATP = L-seryl-tRNA(Ser) + AMP + diphosphate + H(+) [RHEA:12292]
  tRNA(Sec) + L-serine + ATP = L-seryl-tRNA(Sec) + AMP + diphosphate + H(+) [RHEA:42580]
